EMBL GEMs Nitrobacter winogradskyi Nb 255: Vitamins and Cofactor Biosynthesis
Organism: Nitrobacter winogradskyi Nb 255
4 reactions and 4 genes.
The model file names no subsystems; reactions are grouped by the subsystem or pathway that their identifiers have in BiGG, VMH, KEGG or MetaCyc, so a group may be only a fragment of its pathway.

- CoA + H2O → 2 H+ + Pantetheine 4'-phosphate + Adenosine 3',5'-bisphosphate in the cytosol. Acyl Carrier Protein Synthase (EC 3.6.1.-), encoded by WP_011315827.1.
- D-4'-Phosphopantothenate + CTP + L-Cysteine → N-((R)-4-Phosphopantothenoyl)-L-cysteine + CDP + H+ + Phosphate in the cytosol. Phosphopantothenate-cysteine ligase (EC 6.3.2.5), encoded by WP_011313382.1.
- 2 S-Adenosyl-L-methionine + Coproporphyrinogen III + 2 NADPH + 2 Ferredoxin (oxidized form 4:2) → 2 CO2 + 2 5'-Deoxyadenosine + 2 H+ + 2 L-Methionine + 2 NADP+ + Protoporphyrinogen IX + 2 Ferredoxin (reduced form 4:2) in the cytosol. Oxygen Independent coproporphyrinogen-III oxidase, encoded by WP_011313527.1.
- 2-C-methyl-D-erythritol 2,4-cyclodiphosphate + H+ + Ferredoxin (reduced form 4:2) → 1-hydroxy-2-methyl-2-(E)-butenyl 4-diphosphate + H2O + Ferredoxin (oxidized form 4:2) in the cytosol. 2C-methyl-D-erythritol 2,4 cyclodiphosphate dehydratase, encoded by WP_011313822.1.